Tryptophan metabolism - Sinocyclocheilus rhinocerous
KEGG pathway srx00380
Organism: Sinocyclocheilus rhinocerous (Eukaryotes > Animals > Fishes > Cypriniformes)
Derived from the reference map by orthology, which does not show that the pathway is active here.
Class: Metabolism > Amino acid metabolism

## Tryptophan metabolism, tryptophan => kynurenine => 2-aminomuconate (module M00038, complete in this genome)
1) L-Tryptophan => L-Formylkynurenine. L-Tryptophan + Oxygen <=> L-Formylkynurenine (R00678, EC 1.13.11.11, 1.13.11.52). Catalysed by tryptophan 2,3-dioxygenase: 107715811, 107718213, 107723833, 107740127; indoleamine 2,3-dioxygenase: ido1 (107710826), 107718947.
2) L-Formylkynurenine => L-Kynurenine. L-Formylkynurenine + H2O <=> Formate + L-Kynurenine (R01959, EC 3.5.1.9). Catalysed by arylformamidase: afmid (107713249).
3) L-Kynurenine => 3-Hydroxy-L-kynurenine. L-Kynurenine + Oxygen + NADPH + H+ <=> 3-Hydroxy-L-kynurenine + NADP+ + H2O (R01960, EC 1.14.13.9). Catalysed by kynurenine 3-monooxygenase: kmo (107747289).
4) 3-Hydroxy-L-kynurenine => 3-Hydroxyanthranilate. 3-Hydroxy-L-kynurenine + H2O <=> 3-Hydroxyanthranilate + L-Alanine (R02668, EC 3.7.1.3). Catalysed by kynureninase: 107705904, 107706688.
5) 3-Hydroxyanthranilate => 2-Amino-3-carboxymuconate semialdehyde. 3-Hydroxyanthranilate + Oxygen <=> 2-Amino-3-carboxymuconate semialdehyde (R02665, EC 1.13.11.6). Catalysed by 3-hydroxyanthranilate 3,4-dioxygenase: 107707146, 107727361.
6) 2-Amino-3-carboxymuconate semialdehyde => 2-Aminomuconate semialdehyde. 2-Amino-3-carboxymuconate semialdehyde <=> 2-Aminomuconate semialdehyde + CO2 (R04323, EC 4.1.1.45). Catalysed by aminocarboxymuconate-semialdehyde decarboxylase: 107723660, 107725255.
7) 2-Aminomuconate semialdehyde => 2-Aminomuconate. 2-Aminomuconate semialdehyde + NAD+ + H2O <=> 2-Aminomuconate + H+ + NADH (R03889, EC 1.2.1.32). Catalysed by aminomuconate-semialdehyde dehydrogenase: 107723725, 107756363.

## Melatonin biosynthesis, animals, tryptophan => serotonin => melatonin (module M00037, complete in this genome)
1) L-Tryptophan => 5-Hydroxy-L-tryptophan. Tetrahydrobiopterin + L-Tryptophan + Oxygen <=> 5-Hydroxy-L-tryptophan + Dihydrobiopterin + H2O (R01814, EC 1.14.16.4). Catalysed by tryptophan 5-monooxygenase: tph1a (107720785), 107740327, tph1b (107740493), 107749937, 107750725, 107755016.
2) 5-Hydroxy-L-tryptophan => Serotonin. 5-Hydroxy-L-tryptophan <=> Serotonin + CO2 (R02701, EC 4.1.1.28). Catalysed by aromatic-L-amino-acid/L-tryptophan decarboxylase: 107746968, 107751878.
3) Serotonin => N-Acetylserotonin. Acetyl-CoA + Serotonin <=> CoA + N-Acetylserotonin (R02911, EC 2.3.1.87). Catalysed by arylalkylamine N-acetyltransferase: 107711187, aanat1 (107715487), 107742556, 107754039.
4) N-Acetylserotonin => Melatonin. S-Adenosyl-L-methionine + N-Acetylserotonin <=> S-Adenosyl-L-homocysteine + Melatonin (R03130, EC 2.1.1.4). Catalysed by acetylserotonin O-methyltransferase: 107711955, asmt2 (107721495), asmt (107749230).

## Further reactions
  L-Tryptophan => Tryptamine. L-Tryptophan <=> Tryptamine + CO2 (R00685, EC 4.1.1.105, 4.1.1.28). Catalysed by aromatic-L-amino-acid/L-tryptophan decarboxylase: 107746968, 107751878.
  3-Hydroxyanthranilate => Cinnavalininate. 2 3-Hydroxyanthranilate + 4 Oxygen <=> Cinnavalininate + 2 Superoxide + 2 Hydrogen peroxide + 2 H+ (R02670, EC 1.11.1.6). Catalysed by catalase: 107720804, cat (107740891).
  Indole-3-acetaldehyde => Indole-3-acetate. Indole-3-acetaldehyde + NAD+ + H2O <=> Indole-3-acetate + NADH + H+ (R02678, EC 1.2.1.3). Catalysed by aldehyde dehydrogenase (NAD+): 107713209, 107717251, 107728351, aldh3a2a (107729125), 107729490, aldh16a1 (107730774), 107731974, 107740012; aldehyde dehydrogenase family 9 member A1: aldh9a1b (107719265), 107731138, 107745793; aldehyde dehydrogenase family 7 member A1: aldh7a1 (107715563).
  L-Tryptophan => Indolepyruvate. L-Tryptophan + H2O + Oxygen <=> Indolepyruvate + Ammonia + Hydrogen peroxide (R00677, EC 1.4.3.2). Catalysed by L-amino-acid oxidase: 107709125, 107717264.
  L-Formylkynurenine => Formylanthranilate. L-Formylkynurenine + H2O <=> Formylanthranilate + L-Alanine (R03936, EC 3.7.1.3). Catalysed by kynureninase: 107705904, 107706688.
  Formylanthranilate => Anthranilate. Formylanthranilate + H2O <=> Formate + Anthranilate (R00988, EC 3.5.1.9). Catalysed by arylformamidase: afmid.
  L-Kynurenine => Anthranilate. L-Kynurenine + H2O <=> Anthranilate + L-Alanine (R00987, EC 3.7.1.3). Catalysed by kynureninase: 107705904, 107706688.
  L-Kynurenine => 4-(2-Aminophenyl)-2,4-dioxobutanoate. L-Kynurenine + 2-Oxoglutarate <=> 4-(2-Aminophenyl)-2,4-dioxobutanoate + L-Glutamate (R01956, EC 2.6.1.7). Catalysed by kynurenine---oxoglutarate transaminase / cysteine-S-conjugate beta-lyase / glutamine---phenylpyruvate transaminase: 107726298, 107731000, 107749986; kynurenine/2-aminoadipate aminotransferase: aadat (107747859).
  3-Hydroxy-L-kynurenine => 4-(2-Amino-3-hydroxyphenyl)-2,4-dioxobutanoate. 3-Hydroxy-L-kynurenine + 2-Oxoglutarate <=> 4-(2-Amino-3-hydroxyphenyl)-2,4-dioxobutanoate + L-Glutamate (R04171, EC 2.6.1.7). Catalysed by kynurenine---oxoglutarate transaminase / cysteine-S-conjugate beta-lyase / glutamine---phenylpyruvate transaminase: 107726298, 107731000, 107749986; kynurenine/2-aminoadipate aminotransferase: aadat.
  3-Hydroxykynurenamine => 4,8-Dihydroxyquinoline. 3-Hydroxykynurenamine + Oxygen <=> 4,8-Dihydroxyquinoline + Ammonia + Hydrogen peroxide (R04907, EC 1.4.3.4). Catalysed by monoamine oxidase: 107720686, 107730423, maoa (107748155), 107756728.
  2-Oxoadipate => Glutaryl-CoA. 2-Oxoadipate + CoA + NAD+ <=> Glutaryl-CoA + CO2 + NADH + H+ (R01933, EC 1.2.1.-). Catalysed by dihydrolipoyl dehydrogenase: dld (107752310), 107757756; 2-oxoglutarate dehydrogenase E2 component (dihydrolipoamide succinyltransferase): 107724251, 107749530; 2-oxoadipate dehydrogenase E1 component: dhtkd1 (107720787), 107740898, 107750732.
  Glutaryl-CoA => Crotonoyl-CoA. Glutaryl-CoA + Electron-transferring flavoprotein <=> Crotonoyl-CoA + Reduced electron-transferring flavoprotein + CO2 (R02488, EC 1.3.8.6). Catalysed by glutaryl-CoA dehydrogenase: 107706691, 107713099, gcdhb (107718595), 107731476.
  Crotonoyl-CoA => (S)-3-Hydroxybutanoyl-CoA. (S)-3-Hydroxybutanoyl-CoA <=> Crotonoyl-CoA + H2O (R03026, EC 4.2.1.17). Catalysed by enoyl-CoA hydratase: 107725439, echs1 (107743519); enoyl-CoA hydratase / 3-hydroxyacyl-CoA dehydrogenase / 3,2-trans-enoyl-CoA isomerase: ehhadh (107749878); enoyl-CoA hydratase / long-chain 3-hydroxyacyl-CoA dehydrogenase: 107721447, 107741851, 107752738.
  (S)-3-Hydroxybutanoyl-CoA => Acetoacetyl-CoA. (S)-3-Hydroxybutanoyl-CoA + NAD+ <=> Acetoacetyl-CoA + NADH + H+ (R01975, EC 1.1.1.35). Catalysed by 3-hydroxyacyl-CoA dehydrogenase: 107729339, hadh (107756993); enoyl-CoA hydratase / 3-hydroxyacyl-CoA dehydrogenase / 3,2-trans-enoyl-CoA isomerase: ehhadh.
  Acetoacetyl-CoA => Acetyl-CoA. 2 Acetyl-CoA <=> CoA + Acetoacetyl-CoA (R00238, EC 2.3.1.9). Catalysed by acetyl-CoA C-acetyltransferase: 107726488, 107732634, 107743429, 107758700.
  5-Hydroxy-L-tryptophan => 5-Hydroxy-N-formylkynurenine. 5-Hydroxy-L-tryptophan + Oxygen <=> 5-Hydroxy-N-formylkynurenine (R02702, EC 1.13.11.52). Catalysed by indoleamine 2,3-dioxygenase: ido1, 107718947.
  5-Hydroxy-N-formylkynurenine => 5-Hydroxykynurenine. 5-Hydroxy-N-formylkynurenine + H2O <=> 5-Hydroxykynurenine + Formate (R04911, EC 3.5.1.9). Catalysed by arylformamidase: afmid.
  5-Hydroxykynurenine => 5-Hydroxykynurenamine. 5-Hydroxykynurenamine + CO2 <=> 5-Hydroxykynurenine (R04909, EC 4.1.1.28). Catalysed by aromatic-L-amino-acid/L-tryptophan decarboxylase: 107746968, 107751878.
  5-Hydroxykynurenamine => 4,6-Dihydroxyquinoline. 5-Hydroxykynurenamine + H2O + Oxygen <=> 4,6-Dihydroxyquinoline + Ammonia + Hydrogen peroxide + H2O (R04908, EC 1.4.3.4). Catalysed by monoamine oxidase: 107720686, 107730423, maoa, 107756728.
  Serotonin => 5-Hydroxyindoleacetaldehyde. Serotonin + H2O + Oxygen <=> 5-Hydroxyindoleacetaldehyde + Ammonia + Hydrogen peroxide (R02908, EC 1.4.3.4). Catalysed by monoamine oxidase: 107720686, 107730423, maoa, 107756728.
  5-Hydroxyindoleacetaldehyde => 5-Hydroxyindoleacetate. 5-Hydroxyindoleacetaldehyde + NAD+ + H2O <=> 5-Hydroxyindoleacetate + H+ + NADH (R04903, EC 1.2.1.3). Catalysed by aldehyde dehydrogenase (NAD+): 107713209, 107717251, 107728351, aldh3a2a, 107729490, aldh16a1, 107731974, 107740012; aldehyde dehydrogenase family 9 member A1: aldh9a1b, 107731138, 107745793; aldehyde dehydrogenase family 7 member A1: aldh7a1.
  5-Hydroxyindoleacetate => 5-Methoxyindoleacetate. S-Adenosyl-L-methionine + 5-Hydroxyindoleacetate <=> S-Adenosyl-L-homocysteine + 5-Methoxyindoleacetate (R04905, EC 2.1.1.4). Catalysed by acetylserotonin O-methyltransferase: 107711955, asmt2, asmt.
  5-Hydroxyindoleacetaldehyde => 5-Hydroxyindoleacetate. 5-Hydroxyindoleacetaldehyde + Oxygen + H2O <=> 5-Hydroxyindoleacetate + Hydrogen peroxide (R04904, EC 1.2.3.1). Catalysed by aldehyde oxidase: 107739315, aox6 (107739343).
  Serotonin => Formyl-5-hydroxykynurenamine. Serotonin + Oxygen <=> Formyl-5-hydroxykynurenamine (R02909, EC 1.13.11.52). Catalysed by indoleamine 2,3-dioxygenase: ido1, 107718947.
  Melatonin => Formyl-N-acetyl-5-methoxykynurenamine. Melatonin + Oxygen <=> Formyl-N-acetyl-5-methoxykynurenamine (R03628, EC 1.13.11.52). Catalysed by indoleamine 2,3-dioxygenase: ido1, 107718947.
  Melatonin => 6-Hydroxymelatonin. Melatonin + [Reduced NADPH---hemoprotein reductase] + Oxygen <=> 6-Hydroxymelatonin + [Oxidized NADPH---hemoprotein reductase] + H2O (R03629, EC 1.14.14.1). Catalysed by cytochrome P450 family 1 subfamily B1: 107719205, cyp1b1 (107747251).
  Tryptamine => Indole-3-acetaldehyde. Tryptamine + H2O + Oxygen <=> Indole-3-acetaldehyde + Ammonia + Hydrogen peroxide (R02173, EC 1.4.3.22, 1.4.3.4). Catalysed by monoamine oxidase: 107720686, 107730423, maoa, 107756728; diamine oxidase: 107713450, 107753085.

## Modules complete in this genome
  Melatonin biosynthesis, animals, tryptophan => serotonin => melatonin (M00037)
  Tryptophan metabolism, tryptophan => kynurenine => 2-aminomuconate (M00038)
